L-arabinan degradation in Neotamlana nanhaiensis

Class: Glycan metabolism. Proteins placed by automatic annotation (unreviewed entries).

Other members. Genes: PK35_01040 (A0A0D7W9D8)
